Pathway: Vibrio cholerae infection - Mandrillus leucophaeus (drill)
KEGG pathway mleu05110
Organism: Mandrillus leucophaeus (drill) (Eukaryotes > Animals > Mammals > Primates)
Genes are placed on KEGG's reference pathway by orthology. The organism may not use every step.
Class: Human Diseases > Infectious disease: bacterial

Cholera toxin (CTX) is one of the main virulence factors of Vibrio cholerae. Once secreted, CTX B-chain (CTXB) binds to ganglioside GM1 on the surface of the host's cells. After binding takes place, the entire CTX complex is carried from plasma membrane (PM) to endoplasmic reticulum (ER). In the ER, the A-chain (CTXA) is recognized by protein disulfide isomerase (PDI), unfolded, and delivered to the membrane where the membrane-associated ER-oxidase, Ero1, oxidizes PDI to release the CTXA into the protein-conducting channel, Sec61. CTXA is then retro-translocated to the cytosol and induces water and electrolyte secretion by increasing cAMP levels via adenylate cyclase (AC) to exert toxicity. Other than CTX, Vibrio cholerae generates several toxins that are perilous to eukaryotic cells. Zonula occludens toxin (ZOT) causes tight junction disruption through protein kinase C-dependent actin polymerization. RTX toxin (RtxA) causes actin depolymerization by covalently cross-linking actin monomers into dimers, trimers, and higher multimers. Vibrio cholerae cytolysin (VCC) is an important pore-forming toxin. The assembly of VCC anion channels in cells cause vacuolization and lysis.

Interactions and regulation (reference wiring, genes placed by orthology):
- ATP6V1A group (ATP6V1A, ATP6V1B2, ATP6V1B1, ATP6V1C2, ATP6V1C1, ATP6V1D, ATP6V1E2, ATP6V1E1, ATP6V1F, ATP6V1G3, ATP6V1G1, ATP6V1G2, ATP6V0E2, ATP6V0E1, TCIRG1, ATP6V0A2, ATP6V0A4, ATP6V0A1, ATP6V0D2, ATP6V0D1, ATP6V1H, ATP6AP1, ATP6V0C, ATP6V0B) activates H+ by phosphorylation.
- ERO1A activates PDIA4.
- 105548339 [GNAS]/105548340 [GNAS] activates ADCY3/ADCY9.
- KCNQ1 activates Potassium cation by phosphorylation.
- KCNQ1 activates PRKACG/PRKACB/PRKACA, SLC12A2 and ADCY3/ADCY9 by phosphorylation via 3',5'-Cyclic AMP.
- PRKACG/PRKACB/PRKACA activates ADCY3/ADCY9 by phosphorylation via 3',5'-Cyclic AMP.
- PRKACG/PRKACB/PRKACA activates CFTR by phosphorylation.
- CFTR activates Cl- by phosphorylation.
- SLC12A2 activates Potassium cation, Sodium cation and Cl- by phosphorylation.
- SLC12A2 activates PRKACG/PRKACB/PRKACA and ADCY3/ADCY9 by phosphorylation via 3',5'-Cyclic AMP.
- PRKCA activates PLCG1/PLCG2 by phosphorylation via Diacylglycerol.
- PRKCA activates ACTG1/ACTB by phosphorylation.

Genes:
- PLCG1 (105535768): 1-phosphatidylinositol 4,5-bisphosphate phosphodiesterase gamma-1 isoform X1 [K01116; EC 3.1.4.11]
- ATP6V1H (105552436): V-type proton ATPase subunit H isoform X1 [K02144]
- ATP6V1A (105529624): V-type proton ATPase catalytic subunit A isoform X1 [K02145; EC 7.1.2.2]
- ATP6V0D2 (105530486): V-type proton ATPase subunit d 2 [K02146]
- ATP6V0D1 (105551462): V-type proton ATPase subunit d 1 isoform X1 [K02146]
- ATP6V1B2 (105539383): V-type proton ATPase subunit B, brain isoform [K02147]
- ATP6V1B1 (105540145): V-type proton ATPase subunit B, kidney isoform isoform X1 [K02147]
- ATP6V1C2 (105528516): V-type proton ATPase subunit C 2 isoform X1 [K02148]
- ATP6V1C1 (105542115): V-type proton ATPase subunit C 1 [K02148]
- ATP6V1D (105549625): V-type proton ATPase subunit D [K02149]
- ATP6V1E2 (105528830): V-type proton ATPase subunit E 2 [K02150]
- ATP6V1E1 (105542920): V-type proton ATPase subunit E 1 [K02150]
- ATP6V1F (105550840): V-type proton ATPase subunit F isoform X1 [K02151]
- ATP6V1G3 (105532169): V-type proton ATPase subunit G 3 isoform X1 [K02152]
- ATP6V1G1 (105552742): V-type proton ATPase subunit G 1 isoform X1 [K02152]
- ATP6V1G2 (105554154): V-type proton ATPase subunit G 2 isoform X1 [K02152]
- ATP6V0E2 (105529461): V-type proton ATPase subunit e 2 isoform X1 [K02153]
- ATP6V0E1 (105544970): V-type proton ATPase subunit e 1 [K02153]
- TCIRG1 (105544488): V-type proton ATPase 116 kDa subunit a isoform 3 [K02154]
- ATP6V0A2 (105545849): V-type proton ATPase 116 kDa subunit a isoform 2 [K02154]
- ATP6V0A4 (105550558): V-type proton ATPase 116 kDa subunit a isoform 4 [K02154]
- ATP6V0A1 (105553079): V-type proton ATPase 116 kDa subunit a isoform 1 [K02154]
- ATP6V0C (105529763): V-type proton ATPase 16 kDa proteolipid subunit [K02155]
- PRKCA (105548239): protein kinase C alpha type [K02677; EC 2.7.11.13]
- ATP6V0B (105555070): V-type proton ATPase 21 kDa proteolipid subunit isoform X1 [K03661]
- ATP6AP1 (105534270): V-type proton ATPase subunit S1 [K03662]
- PRKACG (105532068): cAMP-dependent protein kinase catalytic subunit gamma [K04345; EC 2.7.11.11]
- PRKACB (105538055): cAMP-dependent protein kinase catalytic subunit beta isoform X1 [K04345; EC 2.7.11.11]
- PRKACA (105540992): cAMP-dependent protein kinase catalytic subunit alpha isoform X1 [K04345; EC 2.7.11.11]
- 105548339: guanine nucleotide-binding protein G(s) subunit alpha isoforms XLas isoform X1 [K04632]
- 105548340: neuroendocrine secretory protein 55 [K04632]
- KCNQ1 (105545316): potassium voltage-gated channel KQT-like subfamily member 1 [K04926]
- CFTR (105533272): cystic fibrosis transmembrane conductance regulator [K05031; EC 5.6.1.6]
- ACTG1 (105549083): actin, cytoplasmic 2 [K05692]
- ACTB (105551087): actin, cytoplasmic 1 isoform X1 [K05692]
- TJP1 (105550764): tight junction protein 1 [K05701]
- PLCG2 (105546817): 1-phosphatidylinositol 4,5-bisphosphate phosphodiesterase gamma-2 [K05859; EC 3.1.4.11]
- TJP2 (105532093): tight junction protein 2 [K06098]
- SEC61G (105529596): protein transport protein SEC61 subunit gamma and related proteins [K07342]
- ARF1 (105528814): ADP-ribosylation factor 1 isoform X1 [K07937]
- 105544793: ADP-ribosylation factor 1-like isoform X1 [K07937]
- ADCY3 (105534027): adenylate cyclase type 3 [K08043; EC 4.6.1.1]
- ADCY9 (105541508): adenylate cyclase type 9 [K08049; EC 4.6.1.1]
- SEC61B (105549299): protein transport protein SEC61 subunit beta [K09481]
- PDIA4 (105546369): protein disulfide-isomerase A4 [K09582; EC 5.3.4.1]
- KDELR3 (105538875): ER lumen protein retaining receptor [K10949]
- KDELR1 (105539191): ER lumen protein retaining receptor [K10949]
- KDELR2 (105551435): ER lumen protein retaining receptor [K10949]
- ERO1A (105553643): ERO1-like protein alpha [K10950; EC 1.8.4.-]
- SLC12A2 (105540545): solute carrier family 12 (sodium/potassium/chloride transporter), member 2 [K10951]
- SEC61A1 (105532961): protein transport protein SEC61 subunit alpha [K10956]
- SEC61A2 (105535698): protein transport protein SEC61 subunit alpha [K10956]
